N-acetylneuraminate metabolism in Chinchilla lanigera

Class: Amino-sugar metabolism. Proteins placed by automatic annotation (unreviewed entries).

Member: N-acylneuraminate cytidylyltransferase (EC 2.7.7.43). Genes: CMAS (A0A8C2W3C8)
  an N-acylneuraminate + CTP = a CMP-N-acyl-beta-neuraminate + diphosphate [RHEA:11344]
Member: CMP-N-acetylneuraminate monooxygenase (EC 1.14.18.2). Genes: LOC102005144 (A0A8C2UKW8)
  CMP-N-acetyl-beta-neuraminate + 2 Fe(II)-[cytochrome b5] + O2 + 2 H(+) = CMP-N-glycoloyl-beta-neuraminate + 2 Fe(III)-[cytochrome b5] + H2O [RHEA:16145]
